MapMan bin: Vesicle trafficking > anterograde trafficking > Coat protein II (COPII) coatomer machinery
Species: Beta vulgaris subsp. vulgaris
Database: MapMan bin assignment (MapMan store resource 534)
Identifier: 22.1.1
Parent bin: Vesicle trafficking > anterograde trafficking
Child terms with annotated genes: Vesicle trafficking > anterograde trafficking > Coat protein II (COPII) coatomer machinery > coat protein complex (9); Vesicle trafficking > anterograde trafficking > Coat protein II (COPII) coatomer machinery > coat protein recruiting (6); Vesicle trafficking > anterograde trafficking > Coat protein II (COPII) coatomer machinery > regulatory protein (GOT1) (2); Vesicle trafficking > anterograde trafficking > Coat protein II (COPII) coatomer machinery > regulatory protein (SFT2) (2)

Vesicle trafficking > anterograde trafficking > Coat protein II (COPII) coatomer machinery > coat protein complex (9):
- bv8_193600_hito
- bv3_067550_yhra
- bv2_030610_noio
- bv7_158150_qtep
- bv6_130740_eapp
- bv2_028860_oejs
- bv9_224860_sdhd
- bv8_194310_hjap
- bv1_016780_fzxi

Vesicle trafficking > anterograde trafficking > Coat protein II (COPII) coatomer machinery > coat protein recruiting (6):
bv4_076810_zjgd, bv3_053790_qsmm, bv5_121670_dwjj, bv1_018540_cxjs, bv1_016910_stgy, bv5_123080_qxum

Vesicle trafficking > anterograde trafficking > Coat protein II (COPII) coatomer machinery > regulatory protein (GOT1) (2):
- bv5_105770_cjox
- bv8_186010_yamo

Vesicle trafficking > anterograde trafficking > Coat protein II (COPII) coatomer machinery > regulatory protein (SFT2) (2):
- bv3_052130_qfzi
- bv4_090970_cddt
